A KEGG organism pathway
Organism: Capsella rubella (pink shepherd's-purse) (Eukaryotes > Plants > Eudicots > Mustard family)
Derived from the reference map by orthology, which does not show that the pathway is active here.

[Reaction sequence 1]
(1) D-Mannose => D-Mannose 6-phosphate. ATP + D-Mannose <=> ADP + D-Mannose 6-phosphate (R01326, EC 2.7.1.1). Catalysed by hexokinase: 17880070, 17880873, 17891119, 17891428, 17897056, 17899502.
(2) D-Mannose 6-phosphate <=> D-Mannose 1-phosphate (R01818, EC 5.4.2.8). Catalysed by phosphomannomutase: 17889783.
(3) D-Mannose 1-phosphate => GDP-mannose. GTP + D-Mannose 1-phosphate <=> Diphosphate + GDP-mannose (R00885, EC 2.7.7.13). Catalysed by mannose-1-phosphate guanylyltransferase: 17878862, 17887607, 17891139, 17895087.

[Reaction sequence 2]
(1) GDP-mannose => GDP-4-dehydro-6-deoxy-D-mannose. GDP-mannose <=> GDP-4-dehydro-6-deoxy-D-mannose + H2O (R00888, EC 4.2.1.47). Catalysed by GDPmannose 4,6-dehydratase: 17876593, 17887399.
(2) GDP-4-dehydro-6-deoxy-D-mannose => GDP-L-fucose. GDP-L-fucose + NADP+ <=> GDP-4-dehydro-6-deoxy-D-mannose + NADPH + H+ (R05692, EC 1.1.1.271). Catalysed by GDP-L-fucose synthase: 17897671.

[Further reactions]
* D-Fructose 6-phosphate <=> D-Mannose 6-phosphate. D-Mannose 6-phosphate <=> D-Fructose 6-phosphate (R00772, EC 5.3.1.8). Catalysed by mannose-6-phosphate isomerase: 17892118, 17895185.
* D-Fructose => D-Fructose 6-phosphate. ATP + D-Fructose <=> ADP + D-Fructose 6-phosphate (R00760, EC 2.7.1.1, 2.7.1.4). Catalysed by hexokinase: 17880070, 17880873, 17891119, 17891428, 17897056, 17899502; fructokinase: 17876236, 17884171, 17885396, 17890542, 17894575, 17899361.
* D-Fructose 6-phosphate => D-Fructose 1,6-bisphosphate. ATP + D-Fructose 6-phosphate <=> ADP + D-Fructose 1,6-bisphosphate (R00756, EC 2.7.1.11). Catalysed by 6-phosphofructokinase 1: 17876211, 17876359, 17877540, 17878303, 17878415, 17887100, 17890192.
* D-Fructose 1,6-bisphosphate => D-Fructose 6-phosphate. D-Fructose 1,6-bisphosphate + H2O <=> D-Fructose 6-phosphate + Orthophosphate (R00762, EC 3.1.3.11). Catalysed by fructose-1,6-bisphosphatase I: 17874985, 17887135, 17897846.
* D-Fructose 6-phosphate <=> D-Fructose 1,6-bisphosphate. Diphosphate + D-Fructose 6-phosphate <=> Orthophosphate + D-Fructose 1,6-bisphosphate (R00764, EC 2.7.1.90). Catalysed by diphosphate-dependent phosphofructokinase: 17884217, 17895028, 17897353, 17900458.
* D-Fructose 1,6-bisphosphate <=> D-Glyceraldehyde 3-phosphate. D-Fructose 1,6-bisphosphate <=> Glycerone phosphate + D-Glyceraldehyde 3-phosphate (R01068, EC 4.1.2.13). Catalysed by fructose-bisphosphate aldolase, class I: 17878933, 17879380, 17879798, 17882768, 17886402, 17887009, 17888660, 17889665.
* D-Glyceraldehyde 3-phosphate <=> Glycerone phosphate (R01015, EC 5.3.1.1). Catalysed by triosephosphate isomerase (TIM): 17885978, 17887816.
* beta-D-Fructose 2,6-bisphosphate => D-Fructose 6-phosphate. beta-D-Fructose 2,6-bisphosphate + H2O <=> D-Fructose 6-phosphate + Orthophosphate (R00763, EC 3.1.3.46). Catalysed by 6-phosphofructo-2-kinase / fructose-2,6-biphosphatase 3: 17897184.
* D-Fructose 1-phosphate <=> Glycerone phosphate + D-Glyceraldehyde (R02568, EC 4.1.2.13). Catalysed by fructose-bisphosphate aldolase, class I: 17878933, 17879380, 17879798, 17882768, 17886402, 17887009, 17888660, 17889665.
* beta-D-Fructose 2,6-bisphosphate => beta-D-Fructose 6-phosphate. beta-D-Fructose 2,6-bisphosphate + H2O <=> beta-D-Fructose 6-phosphate + Orthophosphate (R02731, EC 3.1.3.46). Catalysed by 6-phosphofructo-2-kinase / fructose-2,6-biphosphatase 3: 17897184.
* 1,4-beta-D-Mannan => D-Mannose. 1,4-beta-D-Mannan + (n-1) H2O <=> n D-Mannose (R01332, EC 3.2.1.78). Catalysed by mannan endo-1,4-beta-mannosidase: 17874460, 17876743, 17878957, 17892776, 17893365, 17893454, 17899025.
* ADP-mannose => D-Mannose 1-phosphate. ADP-mannose + H2O <=> AMP + D-Mannose 1-phosphate (R02677, EC 3.6.1.21). Catalysed by ADP-sugar diphosphatase: 17882379.
* D-Sorbitol <=> D-Fructose. D-Sorbitol + NAD+ <=> D-Fructose + NADH + H+ (R00875, EC 1.1.1.14). Catalysed by L-iditol 2-dehydrogenase: 17874643.
* alpha-D-Glucose <=> D-Fructose (R00878, EC 5.3.1.5). Catalysed by xylose isomerase: 17875547.

This pathway is Fructose and mannose metabolism - Capsella rubella (pink shepherd's-purse).
KEGG pathway crb00051
Class: Metabolism > Carbohydrate metabolism

[Modules complete in this genome]
* Ascorbate biosynthesis, plants, fructose-6P => ascorbate (M00114)
* GDP-L-Fuc biosynthesis, GDP-Man => GDP-L-Fuc (M01016)
* GDP-Man biosynthesis, Man => GDP-Man (M01015)
* GDP-Man biosynthesis, Fru-6P => GDP-Man (M01000)
